One subsystem of Paraburkholderia_fungorum_MAG_01_testmultiplegenomes (TheMEMOLab/SalmonMicrobialGenomeAtlas_SMGA), a genome-scale metabolic model of Paraburkholderia fungorum: 12 reactions and 9 genes.
The model file names no subsystems; reactions are grouped by the subsystem or pathway that their identifiers have in BiGG, VMH, KEGG or MetaCyc, so a group may be only a fragment of its pathway.

- H2O + GTP → Formamidopyrimidine nucleoside triphosphate in the cytosol. GTP 8 9 hydrolase (EC 3.5.4.16), encoded by Paraburkholderia_fungorum_MAG_01__testmultiplegenomes.RAST.CDS.1876.
- H2O + Formamidopyrimidine nucleoside triphosphate ⇌ H+ + Formate + 2,5-Diaminopyrimidine nucleoside triphosphate in the cytosol. formamidopyrimidine nucleoside triphosphate amidohydrolase (EC 3.5.4.16), encoded by Paraburkholderia_fungorum_MAG_01__testmultiplegenomes.RAST.CDS.1876.
- 2,5-Diaminopyrimidine nucleoside triphosphate ⇌ 2,5-Diamino-6-(5-triphosphoryl-3,4-trihydroxy-2-oxopentyl)- amino-4-oxopyrimidine in the cytosol. 2 5 Diaminopyrimidine nucleoside triphosphate mutase (EC 3.5.4.16), encoded by Paraburkholderia_fungorum_MAG_01__testmultiplegenomes.RAST.CDS.1876.
- 2,5-Diamino-6-(5-triphosphoryl-3,4-trihydroxy-2-oxopentyl)- amino-4-oxopyrimidine → H2O + 2-Amino-4-hydroxy-6-(erythro-1,2,3-trihydroxypropyl)dihydropteridine triphosphate in the cytosol. 2 Amino 4 hydroxy 6 erythro 1 2 3 trihydroxypropyl dihydropteridine triphosphate hydrolase (EC 3.5.4.16), encoded by Paraburkholderia_fungorum_MAG_01__testmultiplegenomes.RAST.CDS.1716 or Paraburkholderia_fungorum_MAG_01__testmultiplegenomes.RAST.CDS.1876.
- H2O + 2-Amino-4-hydroxy-6-(erythro-1,2,3-trihydroxypropyl)dihydropteridine triphosphate → 2 H+ + Diphosphate + Dihydroneopterin monophosphate in the cytosol. R04638 (EC 3.6.1.-, 3.6.1.67), encoded by Paraburkholderia_fungorum_MAG_01__testmultiplegenomes.RAST.CDS.1102.
- L-Glutamine + Chorismate ⇌ L-Glutamate + 4-amino-4-deoxychorismate in the cytosol. chorismate L glutamine aminotransferase (EC 2.6.1.85), encoded by Paraburkholderia_fungorum_MAG_01__testmultiplegenomes.RAST.CDS.1762 or Paraburkholderia_fungorum_MAG_01__testmultiplegenomes.RAST.CDS.1979.
- 4-amino-4-deoxychorismate → H+ + Pyruvate + 4-Aminobenzoate in the cytosol. 4 amino 4 deoxychorismate pyruvate lyase (EC 4.1.3.38), encoded by Paraburkholderia_fungorum_MAG_01__testmultiplegenomes.RAST.CDS.1979.
- 4-Aminobenzoate + 6-hydroxymethyl dihydropterin ⇌ H2O + Dihydropteroate in the cytosol. 2 amino 4 hydroxy 6 hydroxymethyl 7 8 dihydropteridine 4 aminobenzoate 2 amino 4 hydroxydihydropteridine 6 methenyltransferase (EC 2.5.1.15), encoded by Paraburkholderia_fungorum_MAG_01__testmultiplegenomes.RAST.CDS.436 or Paraburkholderia_fungorum_MAG_01__testmultiplegenomes.RAST.CDS.1975.
- ATP + L-Glutamate + Dihydropteroate → H+ + ADP + Phosphate + 7,8-Dihydrofolate in the cytosol. 7 8 dihydropteroate L glutamate ligase ADP forming (EC 6.3.2.12, 6.3.2.17), encoded by Paraburkholderia_fungorum_MAG_01__testmultiplegenomes.RAST.CDS.1934 and Paraburkholderia_fungorum_MAG_01__testmultiplegenomes.RAST.CDS.1934.
- 4-Aminobenzoate + 6-hydroxymethyl-dihydropterin pyrophosphate → H+ + Diphosphate + Dihydropteroate in the cytosol. 2 amino 4 hydroxy 6 hydroxymethyl 7 8 dihydropteridine diphosphate 4 aminobenzoate 2 amino 4 hydroxydihydropteridine 6 methenyltransferase (EC 2.5.1.15), encoded by Paraburkholderia_fungorum_MAG_01__testmultiplegenomes.RAST.CDS.436 or Paraburkholderia_fungorum_MAG_01__testmultiplegenomes.RAST.CDS.1975.
- Dihydroneopterin ⇌ 6-hydroxymethyl dihydropterin + Glycolaldehyde in the cytosol. 2 amino 4 hydroxy 6 D erythro 1 2 3 trihydroxypropyl 7 8 dihydropteridine glycolaldehyde lyase (EC 4.1.2.25), encoded by Paraburkholderia_fungorum_MAG_01__testmultiplegenomes.RAST.CDS.1490.
- ATP + 6-hydroxymethyl dihydropterin → H+ + AMP + 6-hydroxymethyl-dihydropterin pyrophosphate in the cytosol. ATP 2 amino 4 hydroxy 6 hydroxymethyl 7 8 dihydropteridine 6 pyrophosphotransferase (EC 2.7.6.3), encoded by Paraburkholderia_fungorum_MAG_01__testmultiplegenomes.RAST.CDS.1975.

Subsystem: Folate biosynthesis